Pathway: Fatty acid biosynthesis - Tenacibaculum jejuense
KEGG pathway tje00061
Organism: Tenacibaculum jejuense (Prokaryotes > Bacteria > Bacteroidota > Tenacibaculum)
Derived from the reference map by orthology, which does not show that the pathway is active here.
Class: Metabolism > Lipid metabolism

Fatty acid biosynthesis, elongation (module M00083, complete in this genome)
Step 1: Acetyl-[acyl-carrier protein] + Malonyl-[acyl-carrier protein] => Acetoacetyl-[acp]. Acetyl-[acyl-carrier protein] + Malonyl-[acyl-carrier protein] <=> Acetoacetyl-[acp] + CO2 + Acyl-carrier protein (R04355, EC 2.3.1.179, 2.3.1.41). Catalysed by 3-oxoacyl-[acyl-carrier-protein] synthase I: TJEJU_0279; 3-oxoacyl-[acyl-carrier-protein] synthase II: fabF (TJEJU_3861).
Step 2: Acetoacetyl-[acp] <=> (3R)-3-Hydroxybutanoyl-[acyl-carrier protein]. (3R)-3-Hydroxybutanoyl-[acyl-carrier protein] + NADP+ <=> Acetoacetyl-[acp] + NADPH + H+ (R04533, EC 1.1.1.100). Catalysed by 3-oxoacyl-[acyl-carrier protein] reductase: TJEJU_1411, fabG (TJEJU_2018), TJEJU_2179.
Step 3: (3R)-3-Hydroxybutanoyl-[acyl-carrier protein] <=> But-2-enoyl-[acyl-carrier protein]. (3R)-3-Hydroxybutanoyl-[acyl-carrier protein] <=> But-2-enoyl-[acyl-carrier protein] + H2O (R04428, EC 4.2.1.59). Catalysed by 3-hydroxyacyl-[acyl-carrier-protein] dehydratase: TJEJU_0278; UDP-3-O-[3-hydroxymyristoyl] N-acetylglucosamine deacetylase / 3-hydroxyacyl-[acyl-carrier-protein] dehydratase: lpxC_fabZ (TJEJU_2012).
Step 4: But-2-enoyl-[acyl-carrier protein] <=> Butyryl-[acp]. Butyryl-[acp] + NAD+ <=> But-2-enoyl-[acyl-carrier protein] + NADH + H+ (R04429, EC 1.3.1.9). Catalysed by enoyl-[acyl-carrier protein] reductase I: fabI (TJEJU_1833); enoyl-[acyl-carrier protein] reductase II: TJEJU_1783. Alternatively: Butyryl-[acp] + NADP+ <=> But-2-enoyl-[acyl-carrier protein] + NADPH + H+ (R04430, EC 1.3.1.10, 1.3.1.104). Catalysed by enoyl-[acyl-carrier protein] reductase I: fabI; enoyl-[acyl-carrier protein] reductase III: TJEJU_0277.
Step 5: Butyryl-[acp] + Malonyl-[acyl-carrier protein] => 3-Oxohexanoyl-[acp]. Butyryl-[acp] + Malonyl-[acyl-carrier protein] <=> 3-Oxohexanoyl-[acp] + CO2 + Acyl-carrier protein (R04952, EC 2.3.1.179, 2.3.1.41). Catalysed by 3-oxoacyl-[acyl-carrier-protein] synthase I: TJEJU_0279; 3-oxoacyl-[acyl-carrier-protein] synthase II: fabF.
Step 6: 3-Oxohexanoyl-[acp] <=> (3R)-3-Hydroxyhexanoyl-[acyl-carrier protein]. (3R)-3-Hydroxyhexanoyl-[acyl-carrier protein] + NADP+ <=> 3-Oxohexanoyl-[acp] + NADPH + H+ (R04953, EC 1.1.1.100). Catalysed by 3-oxoacyl-[acyl-carrier protein] reductase: TJEJU_1411, fabG, TJEJU_2179.
Step 7: (3R)-3-Hydroxyhexanoyl-[acyl-carrier protein] <=> trans-Hex-2-enoyl-[acp]. (3R)-3-Hydroxyhexanoyl-[acyl-carrier protein] <=> trans-Hex-2-enoyl-[acp] + H2O (R04954, EC 4.2.1.59). Catalysed by 3-hydroxyacyl-[acyl-carrier-protein] dehydratase: TJEJU_0278; UDP-3-O-[3-hydroxymyristoyl] N-acetylglucosamine deacetylase / 3-hydroxyacyl-[acyl-carrier-protein] dehydratase: lpxC_fabZ.
Step 8: trans-Hex-2-enoyl-[acp] <=> Hexanoyl-[acp]. Hexanoyl-[acp] + NAD+ <=> trans-Hex-2-enoyl-[acp] + NADH + H+ (R04955, EC 1.3.1.9). Catalysed by enoyl-[acyl-carrier protein] reductase I: fabI; enoyl-[acyl-carrier protein] reductase II: TJEJU_1783. Alternatively: Hexanoyl-[acp] + NADP+ <=> trans-Hex-2-enoyl-[acp] + NADPH + H+ (R04956, EC 1.3.1.10, 1.3.1.104). Catalysed by enoyl-[acyl-carrier protein] reductase I: fabI; enoyl-[acyl-carrier protein] reductase III: TJEJU_0277.
Step 9: Hexanoyl-[acp] + Malonyl-[acyl-carrier protein] => 3-Oxooctanoyl-[acp]. Hexanoyl-[acp] + Malonyl-[acyl-carrier protein] <=> 3-Oxooctanoyl-[acp] + CO2 + Acyl-carrier protein (R04957, EC 2.3.1.179, 2.3.1.41). Catalysed by 3-oxoacyl-[acyl-carrier-protein] synthase I: TJEJU_0279; 3-oxoacyl-[acyl-carrier-protein] synthase II: fabF.
Step 10: 3-Oxooctanoyl-[acp] <=> (3R)-3-Hydroxyoctanoyl-[acyl-carrier protein]. (3R)-3-Hydroxyoctanoyl-[acyl-carrier protein] + NADP+ <=> 3-Oxooctanoyl-[acp] + NADPH + H+ (R04536, EC 1.1.1.100). Catalysed by 3-oxoacyl-[acyl-carrier protein] reductase: TJEJU_1411, fabG, TJEJU_2179.
Step 11: (3R)-3-Hydroxyoctanoyl-[acyl-carrier protein] <=> trans-Oct-2-enoyl-[acp]. (3R)-3-Hydroxyoctanoyl-[acyl-carrier protein] <=> trans-Oct-2-enoyl-[acp] + H2O (R04537, EC 4.2.1.59). Catalysed by 3-hydroxyacyl-[acyl-carrier-protein] dehydratase: TJEJU_0278; UDP-3-O-[3-hydroxymyristoyl] N-acetylglucosamine deacetylase / 3-hydroxyacyl-[acyl-carrier-protein] dehydratase: lpxC_fabZ.
Step 12: trans-Oct-2-enoyl-[acp] <=> Octanoyl-[acp]. Octanoyl-[acp] + NAD+ <=> trans-Oct-2-enoyl-[acp] + NADH + H+ (R04958, EC 1.3.1.9). Catalysed by enoyl-[acyl-carrier protein] reductase I: fabI; enoyl-[acyl-carrier protein] reductase II: TJEJU_1783. Alternatively: Octanoyl-[acp] + NADP+ <=> trans-Oct-2-enoyl-[acp] + NADPH + H+ (R04959, EC 1.3.1.10, 1.3.1.104). Catalysed by enoyl-[acyl-carrier protein] reductase I: fabI; enoyl-[acyl-carrier protein] reductase III: TJEJU_0277.
Step 13: Octanoyl-[acp] + Malonyl-[acyl-carrier protein] => 3-Oxodecanoyl-[acp]. Octanoyl-[acp] + Malonyl-[acyl-carrier protein] <=> 3-Oxodecanoyl-[acp] + CO2 + Acyl-carrier protein (R04960, EC 2.3.1.179, 2.3.1.41). Catalysed by 3-oxoacyl-[acyl-carrier-protein] synthase I: TJEJU_0279; 3-oxoacyl-[acyl-carrier-protein] synthase II: fabF.
Step 14: 3-Oxodecanoyl-[acp] <=> (3R)-3-Hydroxydecanoyl-[acyl-carrier protein]. (3R)-3-Hydroxydecanoyl-[acyl-carrier protein] + NADP+ <=> 3-Oxodecanoyl-[acp] + NADPH (R04534, EC 1.1.1.100). Catalysed by 3-oxoacyl-[acyl-carrier protein] reductase: TJEJU_1411, fabG, TJEJU_2179.
Step 15: (3R)-3-Hydroxydecanoyl-[acyl-carrier protein] <=> trans-Dec-2-enoyl-[acp]. (3R)-3-Hydroxydecanoyl-[acyl-carrier protein] <=> trans-Dec-2-enoyl-[acp] + H2O (R04535, EC 4.2.1.59). Catalysed by 3-hydroxyacyl-[acyl-carrier-protein] dehydratase: TJEJU_0278; UDP-3-O-[3-hydroxymyristoyl] N-acetylglucosamine deacetylase / 3-hydroxyacyl-[acyl-carrier-protein] dehydratase: lpxC_fabZ.
Step 16: trans-Dec-2-enoyl-[acp] <=> Decanoyl-[acp]. Decanoyl-[acp] + NAD+ <=> trans-Dec-2-enoyl-[acp] + NADH + H+ (R04961, EC 1.3.1.9). Catalysed by enoyl-[acyl-carrier protein] reductase I: fabI; enoyl-[acyl-carrier protein] reductase II: TJEJU_1783. Alternatively: Decanoyl-[acp] + NADP+ <=> trans-Dec-2-enoyl-[acp] + NADPH + H+ (R04962, EC 1.3.1.10, 1.3.1.104). Catalysed by enoyl-[acyl-carrier protein] reductase I: fabI; enoyl-[acyl-carrier protein] reductase III: TJEJU_0277.
Step 17: Decanoyl-[acp] + Malonyl-[acyl-carrier protein] => 3-Oxododecanoyl-[acp]. Decanoyl-[acp] + Malonyl-[acyl-carrier protein] <=> 3-Oxododecanoyl-[acp] + CO2 + Acyl-carrier protein (R04963, EC 2.3.1.179, 2.3.1.41). Catalysed by 3-oxoacyl-[acyl-carrier-protein] synthase I: TJEJU_0279; 3-oxoacyl-[acyl-carrier-protein] synthase II: fabF.
Step 18: 3-Oxododecanoyl-[acp] <=> (3R)-3-Hydroxydodecanoyl-[acyl-carrier protein]. (3R)-3-Hydroxydodecanoyl-[acyl-carrier protein] + NADP+ <=> 3-Oxododecanoyl-[acp] + NADPH + H+ (R04964, EC 1.1.1.100). Catalysed by 3-oxoacyl-[acyl-carrier protein] reductase: TJEJU_1411, fabG, TJEJU_2179.
Step 19: (3R)-3-Hydroxydodecanoyl-[acyl-carrier protein] <=> trans-Dodec-2-enoyl-[acp]. (3R)-3-Hydroxydodecanoyl-[acyl-carrier protein] <=> trans-Dodec-2-enoyl-[acp] + H2O (R04965, EC 4.2.1.59). Catalysed by 3-hydroxyacyl-[acyl-carrier-protein] dehydratase: TJEJU_0278; UDP-3-O-[3-hydroxymyristoyl] N-acetylglucosamine deacetylase / 3-hydroxyacyl-[acyl-carrier-protein] dehydratase: lpxC_fabZ.
Step 20: trans-Dodec-2-enoyl-[acp] <=> Dodecanoyl-[acyl-carrier protein]. Dodecanoyl-[acyl-carrier protein] + NAD+ <=> trans-Dodec-2-enoyl-[acp] + NADH + H+ (R04724, EC 1.3.1.9). Catalysed by enoyl-[acyl-carrier protein] reductase I: fabI; enoyl-[acyl-carrier protein] reductase II: TJEJU_1783. Alternatively: Dodecanoyl-[acyl-carrier protein] + NADP+ <=> trans-Dodec-2-enoyl-[acp] + NADPH + H+ (R04725, EC 1.3.1.10, 1.3.1.104). Catalysed by enoyl-[acyl-carrier protein] reductase I: fabI; enoyl-[acyl-carrier protein] reductase III: TJEJU_0277.
Step 21: Dodecanoyl-[acyl-carrier protein] + Malonyl-[acyl-carrier protein] => 3-Oxotetradecanoyl-[acp]. Dodecanoyl-[acyl-carrier protein] + Malonyl-[acyl-carrier protein] <=> 3-Oxotetradecanoyl-[acp] + CO2 + Acyl-carrier protein (R04726, EC 2.3.1.179, 2.3.1.41). Catalysed by 3-oxoacyl-[acyl-carrier-protein] synthase I: TJEJU_0279; 3-oxoacyl-[acyl-carrier-protein] synthase II: fabF.
Step 22: 3-Oxotetradecanoyl-[acp] <=> (3R)-3-Hydroxytetradecanoyl-[acyl-carrier protein]. (3R)-3-Hydroxytetradecanoyl-[acyl-carrier protein] + NADP+ <=> 3-Oxotetradecanoyl-[acp] + NADPH + H+ (R04566, EC 1.1.1.100). Catalysed by 3-oxoacyl-[acyl-carrier protein] reductase: TJEJU_1411, fabG, TJEJU_2179.
Step 23: (3R)-3-Hydroxytetradecanoyl-[acyl-carrier protein] <=> trans-Tetradec-2-enoyl-[acp]. (3R)-3-Hydroxytetradecanoyl-[acyl-carrier protein] <=> trans-Tetradec-2-enoyl-[acp] + H2O (R04568, EC 4.2.1.59). Catalysed by 3-hydroxyacyl-[acyl-carrier-protein] dehydratase: TJEJU_0278; UDP-3-O-[3-hydroxymyristoyl] N-acetylglucosamine deacetylase / 3-hydroxyacyl-[acyl-carrier-protein] dehydratase: lpxC_fabZ.
Step 24: trans-Tetradec-2-enoyl-[acp] <=> Tetradecanoyl-[acp]. Tetradecanoyl-[acp] + NAD+ <=> trans-Tetradec-2-enoyl-[acp] + NADH + H+ (R04966, EC 1.3.1.9). Catalysed by enoyl-[acyl-carrier protein] reductase I: fabI; enoyl-[acyl-carrier protein] reductase II: TJEJU_1783. Alternatively: Tetradecanoyl-[acp] + NADP+ <=> trans-Tetradec-2-enoyl-[acp] + NADPH + H+ (R04967, EC 1.3.1.10, 1.3.1.104). Catalysed by enoyl-[acyl-carrier protein] reductase I: fabI; enoyl-[acyl-carrier protein] reductase III: TJEJU_0277.
Step 25: Tetradecanoyl-[acp] + Malonyl-[acyl-carrier protein] => 3-Oxohexadecanoyl-[acp]. Tetradecanoyl-[acp] + Malonyl-[acyl-carrier protein] <=> 3-Oxohexadecanoyl-[acp] + CO2 + Acyl-carrier protein (R04968, EC 2.3.1.179, 2.3.1.41). Catalysed by 3-oxoacyl-[acyl-carrier-protein] synthase I: TJEJU_0279; 3-oxoacyl-[acyl-carrier-protein] synthase II: fabF.
Step 26: 3-Oxohexadecanoyl-[acp] <=> (3R)-3-Hydroxypalmitoyl-[acyl-carrier protein]. (3R)-3-Hydroxypalmitoyl-[acyl-carrier protein] + NADP+ <=> 3-Oxohexadecanoyl-[acp] + NADPH + H+ (R04543, EC 1.1.1.100). Catalysed by 3-oxoacyl-[acyl-carrier protein] reductase: TJEJU_1411, fabG, TJEJU_2179.
Step 27: (3R)-3-Hydroxypalmitoyl-[acyl-carrier protein] <=> trans-Hexadec-2-enoyl-[acp]. (3R)-3-Hydroxypalmitoyl-[acyl-carrier protein] <=> trans-Hexadec-2-enoyl-[acp] + H2O (R04544, EC 4.2.1.59). Catalysed by 3-hydroxyacyl-[acyl-carrier-protein] dehydratase: TJEJU_0278; UDP-3-O-[3-hydroxymyristoyl] N-acetylglucosamine deacetylase / 3-hydroxyacyl-[acyl-carrier-protein] dehydratase: lpxC_fabZ.
Step 28: trans-Hexadec-2-enoyl-[acp] <=> Hexadecanoyl-[acp]. Hexadecanoyl-[acp] + NAD+ <=> trans-Hexadec-2-enoyl-[acp] + NADH + H+ (R04969, EC 1.3.1.9). Catalysed by enoyl-[acyl-carrier protein] reductase I: fabI; enoyl-[acyl-carrier protein] reductase II: TJEJU_1783. Alternatively: Hexadecanoyl-[acp] + NADP+ <=> trans-Hexadec-2-enoyl-[acp] + NADPH + H+ (R04970, EC 1.3.1.10, 1.3.1.104). Catalysed by enoyl-[acyl-carrier protein] reductase I: fabI; enoyl-[acyl-carrier protein] reductase III: TJEJU_0277.

Fatty acid biosynthesis, initiation (module M00082, complete in this genome)
Step 1: Acetyl-CoA <=> Malonyl-CoA. ATP + Acetyl-CoA + HCO3- <=> ADP + Orthophosphate + Malonyl-CoA (R00742, EC 6.4.1.2). Catalysed by acetyl-CoA carboxylase, biotin carboxylase subunit: accC (TJEJU_0473); acetyl-CoA carboxylase carboxyl transferase subunit alpha: accA (TJEJU_2638); acetyl-CoA carboxylase carboxyl transferase subunit beta: accD (TJEJU_3703); acetyl-CoA carboxylase biotin carboxyl carrier protein: accB (TJEJU_0474).
Step 2: Malonyl-CoA => Malonyl-[acyl-carrier protein]. Malonyl-CoA + Acyl-carrier protein <=> CoA + Malonyl-[acyl-carrier protein] (R01626, EC 2.3.1.39). Catalysed by [acyl-carrier-protein] S-malonyltransferase: fabD (TJEJU_0889).
Step 3: From the substrate of step 1: Acetyl-CoA => Acetyl-[acyl-carrier protein]. Reaction R01624. No gene is listed for this step.
Step 4: Acetyl-[acyl-carrier protein] + Malonyl-[acyl-carrier protein] => Acetoacetyl-[acp]. Reaction R04355 (TJEJU_0279, fabF), as in step 1 of module M00083.
Alternative to steps 3-4: Acetyl-CoA + Malonyl-[acyl-carrier protein] => Acetoacetyl-[acp]. Acetyl-CoA + Malonyl-[acyl-carrier protein] <=> Acetoacetyl-[acp] + CoA + CO2 (R10707, EC 2.3.1.180). Catalysed by 3-oxoacyl-[acyl-carrier-protein] synthase III: fabH3 (TJEJU_0476), fabH1 (TJEJU_1165), fabH2 (TJEJU_1719).

Further reactions
Hexadecanoic acid => Palmitoyl-CoA. ATP + Hexadecanoic acid + CoA <=> AMP + Palmitoyl-CoA + Diphosphate (R01280, EC 6.2.1.3). Catalysed by long-chain-fatty-acid---CoA ligase: TJEJU_2360.
Acyl-[acyl-carrier protein] + Malonyl-[acyl-carrier protein] => 3-Oxoacyl-[acyl-carrier protein]. Acyl-[acyl-carrier protein] + Malonyl-[acyl-carrier protein] <=> 3-Oxoacyl-[acyl-carrier protein] + CO2 + Acyl-carrier protein (R02768, EC 2.3.1.179, 2.3.1.41). Catalysed by 3-oxoacyl-[acyl-carrier-protein] synthase I: TJEJU_0279; 3-oxoacyl-[acyl-carrier-protein] synthase II: fabF.
3-Oxoacyl-[acyl-carrier protein] <=> (3R)-3-Hydroxyacyl-[acyl-carrier protein]. (3R)-3-Hydroxyacyl-[acyl-carrier protein] + NADP+ <=> 3-Oxoacyl-[acyl-carrier protein] + NADPH + H+ (R02767, EC 1.1.1.100). Catalysed by 3-oxoacyl-[acyl-carrier protein] reductase: TJEJU_1411, fabG, TJEJU_2179.
(3R)-3-Hydroxyacyl-[acyl-carrier protein] <=> trans-2,3-Dehydroacyl-[acyl-carrier protein]. (3R)-3-Hydroxyacyl-[acyl-carrier protein] <=> trans-2,3-Dehydroacyl-[acyl-carrier protein] + H2O (R10208, EC 4.2.1.59). Catalysed by 3-hydroxyacyl-[acyl-carrier-protein] dehydratase: TJEJU_0278; UDP-3-O-[3-hydroxymyristoyl] N-acetylglucosamine deacetylase / 3-hydroxyacyl-[acyl-carrier-protein] dehydratase: lpxC_fabZ.
trans-2,3-Dehydroacyl-[acyl-carrier protein] <=> Acyl-[acyl-carrier protein]. Acyl-[acyl-carrier protein] + NAD+ <=> trans-2,3-Dehydroacyl-[acyl-carrier protein] + NADH + H+ (R01403, EC 1.3.1.9). Catalysed by enoyl-[acyl-carrier protein] reductase I: fabI; enoyl-[acyl-carrier protein] reductase II: TJEJU_1783.
trans-2,3-Dehydroacyl-[acyl-carrier protein] <=> Acyl-[acyl-carrier protein]. Acyl-[acyl-carrier protein] + NADP+ <=> trans-2,3-Dehydroacyl-[acyl-carrier protein] + NADPH + H+ (R01404, EC 1.3.1.10, 1.3.1.104). Catalysed by enoyl-[acyl-carrier protein] reductase I: fabI; enoyl-[acyl-carrier protein] reductase III: TJEJU_0277.
Hexadecanoyl-[acp] + Malonyl-[acyl-carrier protein] => 3-Oxostearoyl-[acp]. Hexadecanoyl-[acp] + Malonyl-[acyl-carrier protein] <=> 3-Oxostearoyl-[acp] + Acyl-carrier protein + CO2 (R07762, EC 2.3.1.179, 2.3.1.41). Catalysed by 3-oxoacyl-[acyl-carrier-protein] synthase I: TJEJU_0279; 3-oxoacyl-[acyl-carrier-protein] synthase II: fabF.
3-Oxostearoyl-[acp] <=> (3R)-3-Hydroxyoctadecanoyl-[acyl-carrier protein]. 3-Oxostearoyl-[acp] + NADPH + H+ <=> (3R)-3-Hydroxyoctadecanoyl-[acyl-carrier protein] + NADP+ (R07763, EC 1.1.1.100). Catalysed by 3-oxoacyl-[acyl-carrier protein] reductase: TJEJU_1411, fabG, TJEJU_2179.
(3R)-3-Hydroxyoctadecanoyl-[acyl-carrier protein] <=> (2E)-Octadecenoyl-[acp]. (3R)-3-Hydroxyoctadecanoyl-[acyl-carrier protein] <=> (2E)-Octadecenoyl-[acp] + H2O (R07764, EC 2.3.1.-, 4.2.1.-). Catalysed by 3-hydroxyacyl-[acyl-carrier-protein] dehydratase: TJEJU_0278.
(2E)-Octadecenoyl-[acp] <=> Octadecanoyl-[acyl-carrier protein]. (2E)-Octadecenoyl-[acp] + NADH + H+ <=> Octadecanoyl-[acyl-carrier protein] + NAD+ (R07765, EC 1.3.1.9). Catalysed by enoyl-[acyl-carrier protein] reductase I: fabI; enoyl-[acyl-carrier protein] reductase II: TJEJU_1783.
Octadecanoyl-[acyl-carrier protein] => Oleoyl-[acyl-carrier protein]. Octadecanoyl-[acyl-carrier protein] + 2 Reduced ferredoxin + Oxygen + 2 H+ <=> Oleoyl-[acyl-carrier protein] + 2 Oxidized ferredoxin + 2 H2O (R03370, EC 1.14.19.2). Catalysed by acyl-[acyl-carrier protein] desaturase: TJEJU_3958.
Hexadecanoyl-[acp] => Hexadecenoyl-[acyl-carrier protein]. Hexadecanoyl-[acp] + 2 Reduced ferredoxin + Oxygen + 2 H+ <=> Hexadecenoyl-[acyl-carrier protein] + 2 Oxidized ferredoxin + 2 H2O (R08161, EC 1.14.19.2). Catalysed by acyl-[acyl-carrier protein] desaturase: TJEJU_3958.
Long-chain fatty acid => Long-chain acyl-CoA. ATP + Long-chain fatty acid + CoA <=> AMP + Diphosphate + Long-chain acyl-CoA (R00390, EC 6.2.1.3). Catalysed by long-chain-fatty-acid---CoA ligase: TJEJU_2360.

Other genes on the map
TJEJU_0280: conserved protein of unknown function [K02078]
acpP (TJEJU_3860): acyl carrier protein (ACP) [K02078]

Modules complete in this genome
beta-Oxidation, acyl-CoA synthesis (M00086)
Fatty acid biosynthesis, initiation (M00082)
Fatty acid biosynthesis, elongation (M00083)
